Pantothenate and CoA biosynthesis - Leuconostoc gelidum JB7
KEGG pathway lge00770
Organism: Leuconostoc gelidum JB7 (Prokaryotes > Bacteria > Bacilli > Leuconostoc)
Derived from the reference map by orthology, which does not show that the pathway is active here.
Class: Metabolism > Metabolism of cofactors and vitamins

Coenzyme A biosynthesis, pantothenate => CoA (module M00120, complete in this genome)
(1) Pantothenate => D-4'-Phosphopantothenate. ATP + Pantothenate <=> ADP + D-4'-Phosphopantothenate (R03018, EC 2.7.1.33). Catalysed by type I pantothenate kinase: C269_08395.
(2) D-4'-Phosphopantothenate => (R)-4'-Phosphopantothenoyl-L-cysteine. CTP + D-4'-Phosphopantothenate + L-Cysteine <=> CMP + Diphosphate + (R)-4'-Phosphopantothenoyl-L-cysteine (R04231, EC 6.3.2.5). Catalysed by phosphopantothenoylcysteine decarboxylase / phosphopantothenate---cysteine ligase: C269_04240.
(3) (R)-4'-Phosphopantothenoyl-L-cysteine => Pantetheine 4'-phosphate. (R)-4'-Phosphopantothenoyl-L-cysteine <=> Pantetheine 4'-phosphate + CO2 (R03269, EC 4.1.1.36). Catalysed by phosphopantothenoylcysteine decarboxylase / phosphopantothenate---cysteine ligase: C269_04240.
(4) Pantetheine 4'-phosphate <=> Dephospho-CoA. ATP + Pantetheine 4'-phosphate <=> Diphosphate + Dephospho-CoA (R03035, EC 2.7.7.3). Catalysed by pantetheine-phosphate adenylyltransferase: coaD (C269_06565).
(5) Dephospho-CoA => CoA. ATP + Dephospho-CoA <=> ADP + CoA (R00130, EC 2.7.1.24). Catalysed by dephospho-CoA kinase: C269_07330.

Further reactions
* 2-Dehydropantoate <=> (R)-Pantoate. (R)-Pantoate + NADP+ <=> 2-Dehydropantoate + NADPH + H+ (R02472, EC 1.1.1.169). Catalysed by 2-dehydropantoate 2-reductase: C269_01585, C269_03465.
* L-Valine <=> 3-Methyl-2-oxobutanoic acid. L-Valine + 2-Oxoglutarate <=> 3-Methyl-2-oxobutanoic acid + L-Glutamate (R01214, EC 2.6.1.42). Catalysed by branched-chain amino acid aminotransferase: C269_04185.
* 3-Aminopropanal => beta-Alanine. 3-Aminopropanal + NAD+ + H2O <=> beta-Alanine + NADH + H+ (R00904, EC 1.2.1.3). Catalysed by aldehyde dehydrogenase (NAD+): C269_04715.
* CoA + Apo-[acyl-carrier protein] => Acyl-carrier protein + Adenosine 3',5'-bisphosphate. CoA + Apo-[acyl-carrier protein] <=> Adenosine 3',5'-bisphosphate + Acyl-carrier protein (R01625, EC 2.7.8.7, 2.7.8.-). Catalysed by holo-[acyl-carrier protein] synthase: acpS (C269_07920); 4'-phosphopantetheinyl transferase: C269_00580, C269_01150.
* Pyruvate => (S)-2-Acetolactate. (S)-2-Acetolactate + CO2 <=> 2 Pyruvate (R00226, EC 2.2.1.6). Catalysed by acetolactate synthase I/II/III large subunit: C269_02595.
* Pantetheine => Pantetheine 4'-phosphate. ATP + Pantetheine <=> ADP + Pantetheine 4'-phosphate (R02971, EC 2.7.1.33). Catalysed by type I pantothenate kinase: C269_08395.
* N-((R)-Pantothenoyl)-L-cysteine => (R)-4'-Phosphopantothenoyl-L-cysteine. ATP + N-((R)-Pantothenoyl)-L-cysteine <=> ADP + (R)-4'-Phosphopantothenoyl-L-cysteine (R04391, EC 2.7.1.33). Catalysed by type I pantothenate kinase: C269_08395.

Modules complete in this genome
* Coenzyme A biosynthesis, pantothenate => CoA (M00120)
